Phenylalanine, tyrosine and tryptophan biosynthesis - Streptomyces parvus
KEGG pathway spaz00400
Organism: Streptomyces parvus (Prokaryotes > Bacteria > Actinomycetota > Streptomyces)
Projected from a reference pathway through KEGG orthologs, so not all of it need apply to this organism.
Only part of this genome's gene assignments is listed here.
Class: Metabolism > Amino acid metabolism

[Phenylalanine biosynthesis, chorismate => phenylpyruvate => phenylalanine (module M00024, partly present)]
Step 1: Chorismate <=> Prephenate (R01715, EC 5.4.99.5). Catalysed by chorismate mutase: ABXI76_13630; chorismate mutase: aroH (ABXI76_30070).
Step 2: Prephenate => Phenylpyruvate. Prephenate <=> Phenylpyruvate + H2O + CO2 (R01373, EC 4.2.1.51). Catalysed by prephenate dehydratase: pheA (ABXI76_18125).
Step 3: Phenylpyruvate <=> L-Phenylalanine. L-Phenylalanine + 2-Oxoglutarate <=> Phenylpyruvate + L-Glutamate (R00694, EC 2.6.1.1). Catalysed by aspartate aminotransferase: ABXI76_14195.

[Further reactions]
- 3-Dehydroquinate <=> 3-Dehydroshikimate. 3-Dehydroquinate <=> 3-Dehydroshikimate + H2O (R03084, EC 4.2.1.10). Catalysed by 3-dehydroquinate dehydratase II: aroQ (ABXI76_31505).
- Shikimate 3-phosphate <=> 5-O-(1-Carboxyvinyl)-3-phosphoshikimate. Phosphoenolpyruvate + Shikimate 3-phosphate <=> Orthophosphate + 5-O-(1-Carboxyvinyl)-3-phosphoshikimate (R03460, EC 2.5.1.19). Catalysed by 3-phosphoshikimate 1-carboxyvinyltransferase: aroA (ABXI76_08775), aroA (ABXI76_11410).
- 5-O-(1-Carboxyvinyl)-3-phosphoshikimate => Chorismate. 5-O-(1-Carboxyvinyl)-3-phosphoshikimate <=> Chorismate + Orthophosphate (R01714, EC 4.2.3.5). Catalysed by chorismate synthase: aroC (ABXI76_31495).
- 1-(2-Carboxyphenylamino)-1-deoxy-D-ribulose 5-phosphate <=> Indoleglycerol phosphate. 1-(2-Carboxyphenylamino)-1-deoxy-D-ribulose 5-phosphate <=> Indoleglycerol phosphate + CO2 + H2O (R03508, EC 4.1.1.48). Catalysed by indole-3-glycerol phosphate synthase: trpC (ABXI76_28620).
- Indoleglycerol phosphate <=> L-Tryptophan. L-Serine + Indoleglycerol phosphate <=> L-Tryptophan + D-Glyceraldehyde 3-phosphate + H2O (R02722, EC 4.2.1.20). Catalysed by tryptophan synthase alpha chain: trpA (ABXI76_28635).
- 3-(4-Hydroxyphenyl)pyruvate <=> L-Tyrosine. L-Tyrosine + 2-Oxoglutarate <=> 3-(4-Hydroxyphenyl)pyruvate + L-Glutamate (R00734, EC 2.6.1.1). Catalysed by aspartate aminotransferase: ABXI76_14195.
- L-Arogenate => L-Phenylalanine. L-Arogenate <=> L-Phenylalanine + H2O + CO2 (R00691, EC 4.2.1.51). Catalysed by prephenate dehydratase: pheA.
- Indoleglycerol phosphate <=> Indole. Indoleglycerol phosphate <=> Indole + D-Glyceraldehyde 3-phosphate (R02340, EC 4.2.1.20). Catalysed by tryptophan synthase alpha chain: trpA.
- Indole => L-Tryptophan. L-Serine + Indole <=> L-Tryptophan + H2O (R00674, EC 4.2.1.20). Catalysed by tryptophan synthase alpha chain: trpA.
